Organism: Daucus carota
Source: MapMan bin assignment (PLAZA 5.0)

Genes assigned to this bin (4):
DCAR_011668, DCAR_029950, DCAR_001771, DCAR_021878

MapMan bin: Solute transport > carrier-mediated transport > IT superfamily > DASS family > dicarboxylate:malate antiporter (DIT)
Identifier: 24.2.7.1.2
Parent bin: Solute transport > carrier-mediated transport > IT superfamily > DASS family
